# Naphthalene degradation - Humisphaera borealis
KEGG pathway hbs00626
Organism: Humisphaera borealis (Prokaryotes > Bacteria > Planctomycetota > Humisphaera)
Derived from the reference map by orthology, which does not show that the pathway is active here.
Class: Metabolism > Xenobiotics biodegradation and metabolism

[Reactions]
1-Hydroxymethylnaphthalene => 1-Naphthaldehyde. 1-Hydroxymethylnaphthalene + NAD+ <=> 1-Naphthaldehyde + NADH + H+ (R06917, EC 1.1.1.1). Catalysed by alcohol dehydrogenase: IPV69_00270.
(2-Naphthyl)methanol => 2-Naphthaldehyde. (2-Naphthyl)methanol + NAD+ <=> 2-Naphthaldehyde + NADH + H+ (R06927, EC 1.1.1.1). Catalysed by alcohol dehydrogenase: IPV69_00270.
